Protoporphyrin-IX biosynthesis in Arenibacter aquaticus

Class: Porphyrin-containing compound metabolism. Proteins placed by automatic annotation (unreviewed entries).

Sub-pathway: 5-aminolevulinate from L-glutamyl-tRNA(Glu)
Step 1 of 2: glutamyl-tRNA reductase (EC 1.2.1.70). Genes: hemA (EHW67_03100, A0A3S0CNP8)
  (S)-4-amino-5-oxopentanoate + tRNA(Glu) + NADP(+) = L-glutamyl-tRNA(Glu) + NADPH + H(+) [RHEA:12344]
Step 2 of 2: glutamate-1-semialdehyde 2,1-aminomutase (EC 5.4.3.8). Genes: hemL (EHW67_03275, A0A3S0AF38)
  (S)-4-amino-5-oxopentanoate = 5-aminolevulinate [RHEA:14265]

Sub-pathway: coproporphyrinogen-III from 5-aminolevulinate
Step 1 of 4: porphobilinogen synthase (EC 4.2.1.24). Genes: hemB (EHW67_07245, A0A430K7F0)
  2 5-aminolevulinate = porphobilinogen + 2 H2O + H(+) [RHEA:24064]
Step 4 of 4: uroporphyrinogen decarboxylase (EC 4.1.1.37). Genes: hemE (EHW67_03115, A0A430K924)
  uroporphyrinogen III + 4 H(+) = coproporphyrinogen III + 4 CO2 [RHEA:19865]

Sub-pathway: protoporphyrinogen-IX from coproporphyrinogen-III (AdoMet route)
Step 1 of 1: coproporphyrinogen dehydrogenase (EC 1.3.98.3). Genes: hemN (EHW67_00810, A0A430K860)
  coproporphyrinogen III + 2 S-adenosyl-L-methionine = protoporphyrinogen IX + 2 5'-deoxyadenosine + 2 L-methionine + 2 CO2 [RHEA:15425]

Sub-pathway: protoporphyrin-IX from protoporphyrinogen-IX
Step 1 of 1. Genes: EHW67_03015 (A0A3S0CNP0)
  protoporphyrinogen IX + 3 A = protoporphyrin IX + 3 AH2 [RHEA:62000]
